Nitrogen metabolism - Fusarium vanettenii
KEGG pathway nhe00910
Organism: Fusarium vanettenii (Eukaryotes > Fungi > Ascomycetes > Sordariomycetes)
Derived from the reference map by orthology, which does not show that the pathway is active here.
Class: Metabolism > Energy metabolism

The biological process of the nitrogen cycle is a complex interplay among different microorganisms catalyzing different reactions, where nitrogen is found in various oxidation states ranging from +5 in nitrate to -3 in ammonia. The core nitrogen cycle involves four reduction pathways and two oxidation pathways. Nitrogen fixation is the process of reducing atmospheric molecular nitrogen to ammonia, a biologically useful reduced form incorporated into amino acids and other vital compounds. The ability of fixing atmospheric nitrogen by the nitrogenase enzyme complex is present in restricted prokaryotes (diazotrophs). The other reduction pathways are assimilatory nitrate reduction and dissimilatory nitrate reduction both for conversion to ammonia, and denitrification. Denitrification is a respiration in which nitrate or nitrite is reduced as a terminal electron acceptor under low oxygen or anoxic conditions, producing gaseous nitrogen compounds (N2, NO and N2O) to the atmosphere. The two oxidation pathways are nitrification and anaerobic ammonium oxidation (anammox). Nitrification is the oxidation of ammonia (NH3) with oxygen into nitrite followed by the oxidation of nitrite into nitrate. The first step is performed by ammonia-oxidizing microorganisms (e.g., Nitrosomonas and Nitrosococcus) and the second step by nitrite-oxidizing microorganisms (e.g., Nitrobacter). Anammox is a biochemical process of oxidizing ammonium (NH4+) into dinitrogen gas (N2) using nitrite as an electron acceptor. It occurs in the anammoxosome, a membrane bound compartment inside the cytoplasm, of anammox bacteria (e.g., Planctomycetes).

Assimilatory nitrate reduction, nitrate => ammonia (module M00531, complete in this genome)
1. Nitrate => Nitrite. Nitrite + NAD+ + H2O <=> Nitrate + NADH + H+ (R00794, EC 1.7.1.1, 1.7.1.2). Catalysed by nitrate reductase (NAD(P)H): NECHADRAFT_105480. Alternatively: Nitrite + NADP+ + H2O <=> Nitrate + NADPH + H+ (R00796, EC 1.7.1.2, 1.7.1.3). Catalysed by nitrate reductase (NAD(P)H): NECHADRAFT_105480.
2. Nitrite => Ammonia. Ammonia + 3 NAD+ + 2 H2O <=> Nitrite + 3 NADH + 3 H+ (R00787, EC 1.7.1.4). Catalysed by nitrite reductase (NAD(P)H): NECHADRAFT_77775. Alternatively: Ammonia + 3 NADP+ + 2 H2O <=> Nitrite + 3 NADPH + 3 H+ (R00789, EC 1.7.1.4). Catalysed by nitrite reductase (NAD(P)H): NECHADRAFT_77775.

Further reactions
Ammonia => L-Glutamine. ATP + L-Glutamate + Ammonia <=> ADP + Orthophosphate + L-Glutamine (R00253, EC 6.3.1.2). Catalysed by glutamine synthetase: NECHADRAFT_104591, NECHADRAFT_37029, NECHADRAFT_61028.
L-Glutamate <=> Ammonia. L-Glutamate + NAD+ + H2O <=> 2-Oxoglutarate + Ammonia + NADH + H+ (R00243, EC 1.4.1.2). Catalysed by glutamate dehydrogenase: NECHADRAFT_62039.
L-Glutamate <=> Ammonia. L-Glutamate + NADP+ + H2O <=> 2-Oxoglutarate + Ammonia + NADPH + H+ (R00248, EC 1.4.1.4). Catalysed by glutamate dehydrogenase (NADP+): NECHADRAFT_71772.
L-Glutamine => L-Glutamate. 2 L-Glutamate + NAD+ <=> L-Glutamine + 2-Oxoglutarate + NADH + H+ (R00093, EC 1.4.1.14). Catalysed by glutamate synthase (NADH): NECHADRAFT_57063.
CO2 => HCO3-. HCO3- + H+ <=> CO2 + H2O (R10092, EC 4.2.1.1). Catalysed by carbonic anhydrase: NECHADRAFT_72792, NECHADRAFT_73830, NECHADRAFT_85616, NECHADRAFT_97324; carbonic anhydrase: NECHADRAFT_97319.
HCO3- + Cyanate => Carbamate. Cyanate + H+ + HCO3- <=> CO2 + Carbamate (R03546, EC 4.2.1.104). Catalysed by cyanate lyase: NECHADRAFT_102802.
Nitric oxide => Nitrous oxide. 2 Nitric oxide + NADH + H+ <=> Nitrous oxide + NAD+ + H2O (R02492, EC 1.7.1.14). Catalysed by fungal nitric oxide reductase: NECHADRAFT_41997, NECHADRAFT_89386, NECHADRAFT_97205.
Nitric oxide => Nitrous oxide. 2 Nitric oxide + NADPH + H+ <=> Nitrous oxide + NADP+ + H2O (R09446, EC 1.7.1.14). Catalysed by fungal nitric oxide reductase: NECHADRAFT_41997, NECHADRAFT_89386, NECHADRAFT_97205.
Nitric oxide => Nitrous oxide. Nitric oxide + Azide <=> Nitrous oxide + Nitrogen (R09808, EC 1.7.1.14). Catalysed by fungal nitric oxide reductase: NECHADRAFT_41997, NECHADRAFT_89386, NECHADRAFT_97205.
Nitric oxide => Nitrous oxide. Nitric oxide + Ammonia <=> Nitrous oxide + H2O (R09809, EC 1.7.1.14). Catalysed by fungal nitric oxide reductase: NECHADRAFT_41997, NECHADRAFT_89386, NECHADRAFT_97205.
2-Nitropropane => Nitrite. Ethylnitronate + Oxygen + Reduced FMN <=> Acetaldehyde + Nitrite + FMN + H2O (R00025, EC 1.13.12.16). Catalysed by nitronate monooxygenase: NECHADRAFT_100543, NECHADRAFT_42834, NECHADRAFT_89383.
Formamide => Ammonia + Formate. Formamide + H2O <=> Formate + Ammonia (R00524, EC 3.5.1.49). Catalysed by formamidase: NECHADRAFT_46277.
Nitrile => Ammonia. Nitrile + 2 H2O <=> Carboxylate + Ammonia (R00540, EC 3.5.5.1). Catalysed by nitrilase: NECHADRAFT_29975, NECHADRAFT_30373, NECHADRAFT_51531, NECHADRAFT_52827, NECHADRAFT_54453, NECHADRAFT_80653, NECHADRAFT_92236, NECHADRAFT_93373, NECHADRAFT_98426.
Nitroalkane => Nitrite. Nitroalkane + H2O + Oxygen <=> Aldehyde + Nitrite + Hydrogen peroxide (R10388, EC 1.7.3.1). Catalysed by nitroalkane oxidase: NECHADRAFT_81017.
Nitroalkane => Nitrite. Nitroalkane + H2O + Oxygen <=> Ketone + Nitrite + Hydrogen peroxide (R10389, EC 1.7.3.1). Catalysed by nitroalkane oxidase: NECHADRAFT_81017.

Other genes on the map
NECHADRAFT_90170: hypothetical protein [K02575]

Compounds on the reference map, across all species
Oxygen; CO2; Ammonia; L-Glutamate; Formate; L-Glutamine; Nitrite; Carbamoyl phosphate; Hydroxylamine; Nitrate; HCO3-; Formamide; Nitric oxide; Nitrogen; Nitrile; Nitrous oxide; Cyanate; Carbamate; Hydrazine; Nitroalkane

Modules complete in this genome
Assimilatory nitrate reduction, nitrate => ammonia (M00531)

Related pathways
Arginine biosynthesis; Alanine, aspartate and glutamate metabolism; Cyanoamino acid metabolism; Glyoxylate and dicarboxylate metabolism; Methane metabolism
